Xylene degradation - Stutzerimonas kunmingensis
KEGG pathway pkg00622
Organism: Stutzerimonas kunmingensis (Prokaryotes > Bacteria > other Gammaproteobacteria > Stutzerimonas)
The steps and any description are KEGG's general ones. This genome's genes are matched to them by orthology.
Class: Metabolism > Xenobiotics biodegradation and metabolism

## Benzoate degradation, benzoate => catechol / methylbenzoate => methylcatechol (module M00551, complete in this genome)
Step 1: Benzoate => (1R,6S)-1,6-Dihydroxycyclohexa-2,4-diene-1-carboxylate. Benzoate + NADH + H+ + Oxygen <=> (1R,6S)-1,6-Dihydroxycyclohexa-2,4-diene-1-carboxylate + NAD+ (R05621, EC 1.14.12.10). Catalysed by benzoate/toluate 1,2-dioxygenase subunit alpha: benA (LW136_09515); benzoate/toluate 1,2-dioxygenase subunit beta: benB (LW136_09520); benzoate/toluate 1,2-dioxygenase reductase component: LW136_09525.
Step 2: (1R,6S)-1,6-Dihydroxycyclohexa-2,4-diene-1-carboxylate => Catechol. (1R,6S)-1,6-Dihydroxycyclohexa-2,4-diene-1-carboxylate + NAD+ <=> Catechol + NADH + CO2 + H+ (R00813, EC 1.3.1.25). Catalysed by dihydroxycyclohexadiene carboxylate dehydrogenase: LW136_09530.
Step 3: New starting compound: Toluate => cis-1,2-Dihydroxy-4-methylcyclohexa-3,5-diene-1-carboxylate. Toluate + Oxygen + NADH + H+ <=> cis-1,2-Dihydroxy-4-methylcyclohexa-3,5-diene-1-carboxylate + NAD+ (R05290, EC 1.14.12.-). Catalysed by benzoate/toluate 1,2-dioxygenase subunit alpha: benA; benzoate/toluate 1,2-dioxygenase subunit beta: benB; benzoate/toluate 1,2-dioxygenase reductase component: LW136_09525.
Step 4: cis-1,2-Dihydroxy-4-methylcyclohexa-3,5-diene-1-carboxylate => 4-Methylcatechol. cis-1,2-Dihydroxy-4-methylcyclohexa-3,5-diene-1-carboxylate + NAD+ <=> 4-Methylcatechol + CO2 + NADH + H+ (R05292, EC 1.3.1.67). Catalysed by dihydroxycyclohexadiene carboxylate dehydrogenase: LW136_09530.
Step 5: New starting compound: o-Toluate => 1,2-Dihydroxy-6-methylcyclohexa-3,5-dienecarboxylate. o-Toluate + Oxygen + NADH + H+ <=> 1,2-Dihydroxy-6-methylcyclohexa-3,5-dienecarboxylate + NAD+ (R05428, EC 1.14.12.-). Catalysed by benzoate/toluate 1,2-dioxygenase subunit alpha: benA; benzoate/toluate 1,2-dioxygenase subunit beta: benB; benzoate/toluate 1,2-dioxygenase reductase component: LW136_09525.
Step 6: 1,2-Dihydroxy-6-methylcyclohexa-3,5-dienecarboxylate => 2,3-Dihydroxytoluene. 1,2-Dihydroxy-6-methylcyclohexa-3,5-dienecarboxylate + NAD+ <=> 2,3-Dihydroxytoluene + NADH + CO2 + H+ (R05314, EC 1.3.1.68). Catalysed by dihydroxycyclohexadiene carboxylate dehydrogenase: LW136_09530.
Step 7: New starting compound: m-Methylbenzoate => 1,6-Dihydroxy-5-methylcyclohexa-2,4-dienecarboxylate. m-Methylbenzoate + NADH + Oxygen + H+ <=> 1,6-Dihydroxy-5-methylcyclohexa-2,4-dienecarboxylate + NAD+ (R05665, EC 1.14.12.-). Catalysed by benzoate/toluate 1,2-dioxygenase subunit alpha: benA; benzoate/toluate 1,2-dioxygenase subunit beta: benB; benzoate/toluate 1,2-dioxygenase reductase component: LW136_09525.
Step 8: 1,6-Dihydroxy-5-methylcyclohexa-2,4-dienecarboxylate => 2,3-Dihydroxytoluene. 1,6-Dihydroxy-5-methylcyclohexa-2,4-dienecarboxylate + NAD+ <=> 2,3-Dihydroxytoluene + CO2 + NADH + H+ (R05309, EC 1.3.1.-). Catalysed by dihydroxycyclohexadiene carboxylate dehydrogenase: LW136_09530.

## Further reactions
* Toluate => cis-1,2-Dihydroxy-4-methylcyclohexa-3,5-diene-1-carboxylate. Toluate + Oxygen + NADPH + H+ <=> cis-1,2-Dihydroxy-4-methylcyclohexa-3,5-diene-1-carboxylate + NADP+ (R05291, EC 1.14.12.-). Catalysed by benzoate/toluate 1,2-dioxygenase subunit alpha: benA; benzoate/toluate 1,2-dioxygenase subunit beta: benB; benzoate/toluate 1,2-dioxygenase reductase component: LW136_09525.
* cis-1,2-Dihydroxy-4-methylcyclohexa-3,5-diene-1-carboxylate => 4-Methylcatechol. cis-1,2-Dihydroxy-4-methylcyclohexa-3,5-diene-1-carboxylate + NADP+ <=> 4-Methylcatechol + CO2 + NADPH + H+ (R05293, EC 1.3.1.67). Catalysed by dihydroxycyclohexadiene carboxylate dehydrogenase: LW136_09530.

## Modules complete in this genome
* Benzoate degradation, benzoate => catechol / methylbenzoate => methylcatechol (M00551)
